Organism: Plasticicumulans lactativorans. Proteins placed by automatic annotation (unreviewed entries).

Member: UDP-N-acetylglucosamine diphosphorylase (EC 2.7.7.23); glucosamine-1-phosphate N-acetyltransferase (EC 2.3.1.157). Genes: glmU (EV699_10965, A0A4R2L2C1)
  N-acetyl-alpha-D-glucosamine 1-phosphate + UTP + H(+) = UDP-N-acetyl-alpha-D-glucosamine + diphosphate [RHEA:13509]
  alpha-D-glucosamine 1-phosphate + acetyl-CoA = N-acetyl-alpha-D-glucosamine 1-phosphate + CoA + H(+) [RHEA:13725]
Member: UDP-3-O-(3-hydroxymyristoyl)glucosamine N-acyltransferase (EC 2.3.1.191). Genes: lpxD (EV699_101103, A0A4R2L994)
  a UDP-3-O-[(3R)-3-hydroxyacyl]-alpha-D-glucosamine + a (3R)-hydroxyacyl-[ACP] = a UDP-2-N,3-O-bis[(3R)-3-hydroxyacyl]-alpha-D-glucosamine + holo-[ACP] + H(+) [RHEA:53836]
Member: lipid-A-disaccharide synthase (EC 2.4.1.182). Genes: lpxB (EV699_101106, A0A4R2LDM0)
  a lipid X + a UDP-2-N,3-O-bis[(3R)-3-hydroxyacyl]-alpha-D-glucosamine = a lipid A disaccharide + UDP + H(+) [RHEA:67828]

Pathway: LPS lipid A biosynthesis (bacterial outer membrane biogenesis) in Plasticicumulans lactativorans.
